# Peroxisome - Lutzomyia longipalpis
KEGG pathway lll04146
Organism: Lutzomyia longipalpis (Eukaryotes > Animals > Insects > Diptera)
The steps and any description are KEGG's general ones. This genome's genes are matched to them by orthology.
Only part of this genome's gene assignments is listed here.
Class: Cellular Processes > Transport and catabolism

Interactions and regulation (reference wiring, genes placed by orthology)
  Pex1 is linked to Pex6 (relation type not given).
  Pex7 is linked to Pex5 (relation type not given).
  Pex5 is linked to Pex14 (relation type not given).
  Pex13 is linked to Pex14 (relation type not given).

Genes
  129787167: isocitrate dehydrogenase [NADP], mitochondrial-like [K00031; EC 1.1.1.42]
  129788946: xanthine dehydrogenase-like [K00106; EC 1.17.1.4, 1.17.3.2]
  ry (129788947): xanthine dehydrogenase [K00106; EC 1.17.1.4, 1.17.3.2]
  129791793: uncharacterized protein LOC129791793 [K00106; EC 1.17.1.4, 1.17.3.2]
  129792085: uncharacterized protein LOC129792085 isoform X1 [K00106; EC 1.17.1.4, 1.17.3.2]
  129792324: xanthine dehydrogenase/oxidase-like [K00106; EC 1.17.1.4, 1.17.3.2]
  129795452: uncharacterized protein LOC129795452 [K00106; EC 1.17.1.4, 1.17.3.2]
  129788988: peroxisomal acyl-coenzyme A oxidase 3-like [K00232; EC 1.3.3.6]
  ACOX1 (129792591): probable peroxisomal acyl-coenzyme A oxidase 1 [K00232; EC 1.3.3.6]
  Daao2 (129797643): D-amino-acid oxidase [K00273; EC 1.4.3.3]
  CRAT (129789620): carnitine O-acetyltransferase [K00624; EC 2.3.1.7]
  Dhap-at (129787122): glyceronephosphate O-acyltransferase [K00649; EC 2.3.1.42]
  Agps (129786450): alkyldihydroxyacetonephosphate synthase [K00803; EC 2.5.1.26]
  129790714: mevalonate kinase [K00869; EC 2.7.1.36]
  129789727: hydroxymethylglutaryl-CoA lyase [K01640; EC 4.1.3.4]
  Amacr (129795631): alpha-methylacyl-CoA racemase [K01796; EC 5.1.99.4]
  Acsl (129796390): long-chain-fatty-acid--CoA ligase 4 isoform X1 [K01897; EC 6.2.1.3]
  129794197: catalase [K03781; EC 1.11.1.6]
  Sod2 (129796361): superoxide dismutase, Fe-Mn family [K04564; EC 1.15.1.1]
  129791976: superoxide dismutase [Cu-Zn] [K04565; EC 1.15.1.1]
  ABCD (129793900): ATP-binding cassette sub-family D member 1 [K05676; EC 7.6.2.4]
  Pmp70 (129788992): ATP-binding cassette sub-family D member 3 [K05677; EC 7.6.2.4]
  129786015: carnitine O-octanoyltransferase [K05940; EC 2.3.1.137]
  Pex2 (129791953): peroxin-2 [K06664; EC 2.3.2.27, 2.3.2.36]
  ScpX (129790545): sterol carrier protein 2 [K08764; EC 2.3.1.176]
  129794133: dehydrogenase/reductase SDR family member 4-like [K11147; EC 1.1.-.-]
  Prx5 (129786626): peroxiredoxin 5 [K11187; EC 1.11.1.24]
  129790343: uncharacterized protein LOC129790343 [K11517; EC 1.1.3.15]
  Hacl (129797288): 2-hydroxyacyl-CoA lyase [K12261; EC 4.1.2.63]
  129787534: (3R)-3-hydroxyacyl-CoA dehydrogenase / 3a,7a,12a-trihydroxy-5b-cholest-24-enoyl-CoA hydratase / enoyl-CoA hydratase 2 [K12405; EC 1.1.1.-, 4.2.1.107, 4.2.1.119]
  129791381: phosphomevalonate kinase [K13273; EC 2.7.4.2]
  Pex16 (129789415): peroxin-16 [K13335]
  Pex3 (129797627): peroxin-3 [K13336]
  Pex19 (129793223): peroxin-19 [K13337]
  Pex1 (129795473): peroxin-1 [K13338; EC 3.6.4.-]
  Pex6 (129795340): peroxin-6 [K13339; EC 3.6.4.-]
  Pex7 (129791716): peroxin-7 [K13341]
  Pex5 (129792914): peroxin-5 [K13342]
  Pex14 (129793835): peroxin-14 [K13343]
  Pex13 (129796619): peroxin-13 [K13344]
  Pex12 (129793825): peroxin-12 [K13345]
  Pex10 (129787456): peroxin-10 [K13346; EC 2.3.2.27]
  129793243: peroxisomal membrane protein 2 [K13347]
  Pex11ab (129792210): peroxisomal membrane protein 11B [K13352]
  Pex11c (129788136): peroxisomal membrane protein 11C [K13353]
  PMP34 (129791617): peroxisomal membrane protein PMP34 [K13354]
  129790054: acyl-coenzyme A diphosphatase NUDT19, mitochondrial [K13355; EC 3.6.1.77]
